A KEGG organism pathway
Organism: Colobus angolensis palliatus (Angola colobus) (Eukaryotes > Animals > Mammals > Primates)
Genes are placed on KEGG's reference pathway by orthology. The organism may not use every step.

## Reaction sequence 1
1) (Gal)2 (GlcA)1 (Xyl)1 (Ser)1 => (Gal)2 (GlcA)1 (GlcNAc)1 (Xyl)1 (Ser)1. UDP-N-acetyl-D-glucosamine + G00157 <=> UDP + G00162 (R05930, EC 2.4.1.223). Catalysed by alpha-1,4-N-acetylglucosaminyltransferase EXTL2: EXTL2 (105506901); alpha-1,4-N-acetylglucosaminyltransferase EXTL3: EXTL3 (105513644).
2) (Gal)2 (GlcA)1 (GlcNAc)1 (Xyl)1 (Ser)1 => (Gal)2 (GlcA)2 (GlcNAc)1 (Xyl)1 (Ser)1. UDP-D-glucuronate + G00162 <=> UDP + G00163 (R05935, EC 2.4.1.225). Catalysed by glucuronyl/N-acetylglucosaminyl transferase EXT1: EXT1 (105511053); glucuronyl/N-acetylglucosaminyl transferase EXT2: EXT2 (105527086).
3) (Gal)2 (GlcA)2 (GlcNAc)1 (Xyl)1 (Ser)1 => (Gal)2 (GlcA)2 (GlcNAc)2 (Xyl)1 (Ser)1. UDP-N-acetyl-D-glucosamine + G00163 <=> UDP + G00164 (R05936, EC 2.4.1.224). Catalysed by alpha-1,4-N-acetylglucosaminyltransferase EXTL1: EXTL1 (105521399); alpha-1,4-N-acetylglucosaminyltransferase EXTL3: EXTL3.

## Reaction sequence 2 (genes listed for only part of it)
1) [Protein]-L-serine => (Xyl)1 (Ser)1. UDP-D-xylose + [Protein]-L-serine <=> UDP + G00154 (R05925, EC 2.4.2.26). Catalysed by protein xylosyltransferase: XYLT1 (105517685), XYLT2 (105524663).
2) (Xyl)1 (Ser)1 => (Gal)1 (Xyl)1 (Ser)1. UDP-D-galactose + G00154 <=> UDP + G00155 (R05926, EC 2.4.1.133). Catalysed by xylosylprotein 4-beta-galactosyltransferase: B4GALT7 (105521694).
3) (Gal)1 (Xyl)1 (Ser)1 => (Gal)2 (Xyl)1 (Ser)1. Reaction R05927. No gene is listed for this step.
4) (Gal)2 (Xyl)1 (Ser)1 => (Gal)2 (GlcA)1 (Xyl)1 (Ser)1. UDP-D-glucuronate + G00156 <=> UDP + G00157 (R05928, EC 2.4.1.135). Catalysed by galactosylgalactosylxylosylprotein 3-beta-glucuronosyltransferase 3: B3GAT3 (105512275).

## Further reactions
  G00164 + UDP-D-glucuronate <=> G00165 + UDP (R10138, EC 2.4.1.225). Catalysed by glucuronyl/N-acetylglucosaminyl transferase EXT1: EXT1; glucuronyl/N-acetylglucosaminyl transferase EXT2: EXT2.
  G00165 + UDP-N-acetyl-D-glucosamine <=> G13062 + UDP (R10139, EC 2.4.1.224). Catalysed by glucuronyl/N-acetylglucosaminyl transferase EXT1: EXT1; glucuronyl/N-acetylglucosaminyl transferase EXT2: EXT2.

## Other genes on the map
  HS3ST1 (105515532): heparan sulfate glucosamine 3-O-sulfotransferase 1 [K01024; EC 2.8.2.23]
  GLCE (105510505): D-glucuronyl C5-epimerase [K01793; EC 5.1.3.17]
  HS2ST1 (105521769): heparan sulfate 2-O-sulfotransferase 1 [K02513; EC 2.8.2.-]
  HS6ST1 (105511530): heparan-sulfate 6-O-sulfotransferase 1 [K02514; EC 2.8.2.-]
  NDST1 (105504235): bifunctional heparan sulfate N-deacetylase/N-sulfotransferase 1 isoform X1 [K02576; EC 3.5.1.-, 2.8.2.8]
  NDST2 (105502911): bifunctional heparan sulfate N-deacetylase/N-sulfotransferase 2 [K02577; EC 3.5.1.-, 2.8.2.8]
  NDST3 (105501414): bifunctional heparan sulfate N-deacetylase/N-sulfotransferase 3 [K02578; EC 3.5.1.-, 2.8.2.8]
  NDST4 (105516264): bifunctional heparan sulfate N-deacetylase/N-sulfotransferase 4 [K02579; EC 3.5.1.-, 2.8.2.8]
  HS3ST2 (105502962): heparan sulfate glucosamine 3-O-sulfotransferase 2 [K07808; EC 2.8.2.29]
  105505451: heparan sulfate glucosamine 3-O-sulfotransferase 3A1 [K07809; EC 2.8.2.30]
  HS3ST3B1 (105526115): heparan sulfate glucosamine 3-O-sulfotransferase 3B1 [K07809; EC 2.8.2.30]
  HS6ST2 (105523442): heparan-sulfate 6-O-sulfotransferase 2 isoform X1 [K08102; EC 2.8.2.-]
  HS6ST3 (105505845): heparan-sulfate 6-O-sulfotransferase 3 [K08103; EC 2.8.2.-]
  HS3ST5 (105506758): heparan sulfate glucosamine 3-O-sulfotransferase 5 [K08104; EC 2.8.2.23]

Name of this pathway: Glycosaminoglycan biosynthesis - heparan sulfate / heparin - Colobus angolensis palliatus (Angola colobus)
KEGG pathway cang00534
Class: Metabolism > Glycan biosynthesis and metabolism

Heparan sulfate (HS) and heparin (Hep) are glycosaminoglycans with repeating disaccharide units that consist of alternating residues of alpha-D-glucosamine (GlcN) and uronic acid, the latter being either beta-D-glucuronic acid (GlcA) or alpha-L-iduronic acid (IdoA). In these sugar residues, sulfation modification may be performed at various positions. Structural studies show that Hep possesses a higher degree of sulfation than HS. The biosynthesis of HS/Hep occurs with the addition of the first GlcNAc residue by EXTL3 glycosyltransferase after completion of tetrasaccharide linkage region attached to serine residue of a core protein. The chain polymeraization is then catalyzed by EXT1 and EXT2 transferases. As the chain polymerizes, HS/Hep undergoes a series of modification reactions including N-deacetylation, N-sulfation, epimerization, and subsequently O-sulfation. As final products of biosynthesis, HS is present in the form of hepran sulfate proteoglycan (HSPG) whereas Hep exists as a sugar chain without a core protein. The proteoglycan families with HS, as well as CS (chondroitin sulfate), DS (dermatan sulfate), and KS (keratan sulfate), are composed of two main types depending on the subcellular locations: cell membrane and extracellular matrix. HS/Hep has been shown to bind to a variety of molecules, such as growth factors, chemokines, morphogens, and extracellular matrix components.

## Modules complete in this genome
  Glycosaminoglycan biosynthesis, heparan sulfate backbone (M00059)
